Target: SNAPC4
Organism: Homo sapiens
Evidence: text mining, prediction, high-throughput screens or automatic expansion of pathway diagrams; not curated as such by hand
Identifier: Q5SXM2
Protein name: snRNA-activating protein complex subunit 4

Text-mined or predicted regulation:
GSK3B (Glycogen synthase kinase-3 beta) acts on SNAPC4 [NetworKIN; PMID 17570479]
MAPK14 (Mitogen-activated protein kinase 14) acts on SNAPC4 [NetworKIN; PMID 17570479]
Transcription factors without a cited paper, each regulates transcription of SNAPC4: CTCF, E2F1, EGR1, ESR1, MITF, STAT1, ZNF263 [PAZAR, DoRothEA confidence D]; POU2F1 [RegNetwork, TRED, DoRothEA confidence D]
Phosphorylation at Ser1224 by GSK3B [KEA; PMID 17570479]; MAPK14 [KEA; PMID 17570479]